Organism: Fragaria vesca
Source: MapMan bin assignment (PLAZA 5.0)

Genes assigned to this bin (2):
- FvH4_5g27493
- FvH4_5g27480

MapMan bin: Secondary metabolism > terpenoids > methylerythritol phosphate (MEP) pathway > 4-diphosphocytidyl-2-C-methyl-D-erythritol synthase
Identifier: 9.1.2.4
Parent bin: Secondary metabolism > terpenoids > methylerythritol phosphate (MEP) pathway
